Organism: Streptomyces qinzhouensis. Proteins placed by automatic annotation (unreviewed entries).

Sub-pathway: iminoaspartate from L-aspartate (oxidase route)
Step 1 of 1: L-aspartate oxidase (EC 1.4.3.16). Genes: FQU76_19535 (A0A5B8JMP9)
  L-aspartate + O2 = iminosuccinate + H2O2 [RHEA:25876]

Sub-pathway: nicotinate D-ribonucleotide from nicotinate
Step 1 of 1: nicotinate phosphoribosyltransferase (EC 6.3.4.21). Genes: FQU76_10850 (A0A5B8J6I4)
  5-phospho-alpha-D-ribose 1-diphosphate + nicotinate + ATP + H2O = nicotinate beta-D-ribonucleotide + ADP + phosphate + diphosphate [RHEA:36163]

Sub-pathway: quinolinate from L-kynurenine
Step 2 of 3: kynureninase (EC 3.7.1.3). Genes: kynU (FQU76_17770, A0A5B8J889)
  3-hydroxy-L-kynurenine + H2O = 3-hydroxyanthranilate + L-alanine + H(+) [RHEA:25143]
  L-kynurenine + H2O = anthranilate + L-alanine + H(+) [RHEA:16813]

Sub-pathway: quinolinate from iminoaspartate
Step 1 of 1: quinolinate synthase (EC 2.5.1.72). Genes: nadA (FQU76_07415, A0A5B8J3R9)
  iminosuccinate + dihydroxyacetone phosphate = quinolinate + phosphate + 2 H2O + H(+) [RHEA:25888]

Sub-pathway: nicotinate D-ribonucleotide from quinolinate
Step 1 of 1: nicotinate-nucleotide diphosphorylase (carboxylating) (EC 2.4.2.19). Genes: FQU76_19540 (A0A5B8JD53)
  nicotinate beta-D-ribonucleotide + CO2 + diphosphate = quinolinate + 5-phospho-alpha-D-ribose 1-diphosphate + 2 H(+) [RHEA:12733]

Sub-pathway: deamido-NAD(+) from nicotinate D-ribonucleotide
Step 1 of 1: nicotinate-nucleotide adenylyltransferase (EC 2.7.7.18). Genes: nadD (FQU76_09305, A0A5B8J4I3)
  nicotinate beta-D-ribonucleotide + ATP + H(+) = deamido-NAD(+) + diphosphate [RHEA:22860]

Sub-pathway: NAD(+) from deamido-NAD(+) (L-Gln route)
Step 1 of 1: NAD(+) synthase (glutamine-hydrolyzing) (EC 6.3.5.1). Genes: nadE (FQU76_07950, A0A5B8IEF7)
  deamido-NAD(+) + L-glutamine + ATP + H2O = L-glutamate + AMP + diphosphate + NAD(+) + H(+) [RHEA:24384]

Pathway: NAD(+) biosynthesis (cofactor biosynthesis) in Streptomyces qinzhouensis.
